Organism: Phyllostachys edulis
Source: MosobambooCyc enzyme list, placed on PMN pathways by enzyme name (computationally predicted pathway/genome database)

Reaction steps:
1. (S)-malate + NAD+ <=> oxaloacetate + NADH + H+ (EC 1.1.1.37)
   enzyme: malate dehydrogenase, encoded by PH02Gene11152, PH02Gene23370, PH02Gene21908, PH02Gene25550, PH02Gene27268, PH02Gene08435, PH02Gene14211, PH02Gene15331, PH02Gene17535, PH02Gene44966, PH02Gene04191, PH02Gene42339, PH02Gene03022, PH02Gene08167, PH02Gene08184, PH02Gene02462, PH02Gene35320, PH02Gene13120, PH02Gene48318, PH02Gene13436, PH02Gene18183, PH02Gene18021, PH02Gene27369, PH02Gene04577, PH02Gene48589, PH02Gene46013, PH02Gene20714, PH02Gene22399, PH02Gene24266, PH02Gene36806, PH02Gene01969, PH02Gene28477, PH02Gene27517, PH02Gene50011, PH02Gene06287, PH02Gene22252, PH02Gene18767
2. oxaloacetate + ATP <=> CO2 + phosphoenolpyruvate + ADP (EC 4.1.1.49)
   enzyme: phosphoenolpyruvate carboxykinase (ATP), encoded by PH02Gene35891, PH02Gene05845, PH02Gene19922, PH02Gene32562, PH02Gene02286, PH02Gene34804
3. (S)-malate + NAD+ => pyruvate + CO2 + NADH (EC 1.1.1.38)
   enzyme: malate dehydrogenase, NAD-requiring, encoded by PH02Gene11152, PH02Gene25550, PH02Gene17535, PH02Gene13120, PH02Gene48589, PH02Gene46013
4. (S)-malate + NADP+ => pyruvate + CO2 + NADPH (EC 1.1.1.40)
   enzyme: malate dehydrogenase, encoded by PH02Gene11152, PH02Gene23370, PH02Gene21908, PH02Gene25550, PH02Gene27268, PH02Gene08435, PH02Gene14211, PH02Gene15331, PH02Gene17535, PH02Gene44966, PH02Gene04191, PH02Gene42339, PH02Gene03022, PH02Gene08167, PH02Gene08184, PH02Gene02462, PH02Gene35320, PH02Gene13120, PH02Gene48318, PH02Gene13436, PH02Gene18183, PH02Gene18021, PH02Gene27369, PH02Gene04577, PH02Gene48589, PH02Gene46013, PH02Gene20714, PH02Gene22399, PH02Gene24266, PH02Gene36806, PH02Gene01969, PH02Gene28477, PH02Gene27517, PH02Gene50011, PH02Gene06287, PH02Gene22252, PH02Gene18767
5. H2O + pyruvate + ATP <=> 2 H+ + phosphate + phosphoenolpyruvate + AMP (EC 2.7.9.2)
   no enzyme is linked to this step in the database
   follows step 3
6. phosphoenolpyruvate + H2O <=> 2-phospho-D-glycerate (EC 4.2.1.11)
   enzyme: enolase, encoded by PH02Gene00228, PH02Gene04405, PH02Gene14126, PH02Gene07708, PH02Gene15536, PH02Gene32926, PH02Gene43204, PH02Gene23975, PH02Gene13082, PH02Gene03493, PH02Gene47374, PH02Gene25686, PH02Gene03379, PH02Gene03380, PH02Gene40307, PH02Gene13004, PH02Gene10848, PH02Gene27636
   follows step 2
7. 2-phospho-D-glycerate <=> 3-phospho-D-glycerate (EC 5.4.2.12)
   enzyme: 2,3-bisphosphoglycerate-independent phosphoglycerate mutase, encoded by PH02Gene19297, PH02Gene04463, PH02Gene05552, PH02Gene05553, PH02Gene12391, PH02Gene18512, PH02Gene03713, PH02Gene03718, PH02Gene03719
8. 3-phospho-D-glycerate + ATP <=> 3-phospho-D-glyceroyl phosphate + ADP (EC 2.7.2.3)
   enzyme: phosphoglycerate kinase, encoded by PH02Gene17450, PH02Gene39343, PH02Gene09115, PH02Gene09116, PH02Gene09117, PH02Gene09118, PH02Gene42166, PH02Gene21019, PH02Gene30125, PH02Gene20862, PH02Gene02303, PH02Gene34323, PH02Gene03877, PH02Gene02355
9. H+ + 3-phospho-D-glyceroyl phosphate + NADH <=> D-glyceraldehyde 3-phosphate + phosphate + NAD+ (EC 1.2.1.12)
   enzyme: glyceraldehyde-3-phosphate dehydrogenase, encoded by PH02Gene17452, PH02Gene20510, PH02Gene24677, PH02Gene42815, PH02Gene05321, PH02Gene05896, PH02Gene09108, PH02Gene14009, PH02Gene08190, PH02Gene12335, PH02Gene13970, PH02Gene00850, PH02Gene45592, PH02Gene24395, PH02Gene49052, PH02Gene11124, PH02Gene39973, PH02Gene37164, PH02Gene28516, PH02Gene10057, PH02Gene11332, PH02Gene35050, PH02Gene02613, PH02Gene02213, PH02Gene03238, PH02Gene08933, PH02Gene23844
10. glycerone phosphate <=> D-glyceraldehyde 3-phosphate (EC 5.3.1.1)
   enzyme: triose-phosphate isomerase, encoded by PH02Gene40638, PH02Gene04071, PH02Gene04989, PH02Gene47376, PH02Gene05123, PH02Gene31528, PH02Gene28968, PH02Gene07927, PH02Gene50424, PH02Gene49201, PH02Gene10386, PH02Gene29729, PH02Gene01719, PH02Gene45841, PH02Gene28763
   follows step 11
11. glycerone phosphate + D-glyceraldehyde 3-phosphate <=> β-D-fructofuranose 1,6-bisphosphate (EC 4.1.2.13)
   enzyme: fructose-bisphosphate aldolase, encoded by PH02Gene13951, PH02Gene09444, PH02Gene13241, PH02Gene17733, PH02Gene12322, PH02Gene35962, PH02Gene35243, PH02Gene16146, PH02Gene16148, PH02Gene46367, PH02Gene13607, PH02Gene38568
   follows step 9
12. β-D-fructofuranose 1,6-bisphosphate + H2O => β-D-fructofuranose 6-phosphate + phosphate (EC 3.1.3.11; location: periplasm (sensu Gram-negative Bacteria), cytosol)
   enzyme: fructose-1,6-bisphosphatase, encoded by PH02Gene00223, PH02Gene31700, PH02Gene20137, PH02Gene24076, PH02Gene03500, PH02Gene24787, PH02Gene38194
13. β-D-fructofuranose 6-phosphate <=> α-D-glucose 6-phosphate (EC 5.3.1.9)
   enzyme: glucose-6-phosphate isomerase, encoded by PH02Gene23380, PH02Gene23381, PH02Gene01289, PH02Gene46438, PH02Gene13448, PH02Gene13842, PH02Gene13843, PH02Gene28515, PH02Gene19912

Genes (154): PH02Gene11152, PH02Gene23370, PH02Gene21908, PH02Gene25550, PH02Gene27268, PH02Gene08435, PH02Gene14211, PH02Gene15331, PH02Gene17535, PH02Gene44966, PH02Gene04191, PH02Gene42339, PH02Gene03022, PH02Gene08167, PH02Gene08184, PH02Gene02462, PH02Gene35320, PH02Gene13120, PH02Gene48318, PH02Gene13436, PH02Gene18183, PH02Gene18021, PH02Gene27369, PH02Gene04577, PH02Gene48589, PH02Gene46013, PH02Gene20714, PH02Gene22399, PH02Gene24266, PH02Gene36806, PH02Gene01969, PH02Gene28477, PH02Gene27517, PH02Gene50011, PH02Gene06287, PH02Gene22252, PH02Gene18767, PH02Gene35891, PH02Gene05845, PH02Gene19922, PH02Gene32562, PH02Gene02286, PH02Gene34804, PH02Gene00228, PH02Gene04405, PH02Gene14126, PH02Gene07708, PH02Gene15536, PH02Gene32926, PH02Gene43204, PH02Gene23975, PH02Gene13082, PH02Gene03493, PH02Gene47374, PH02Gene25686, PH02Gene03379, PH02Gene03380, PH02Gene40307, PH02Gene13004, PH02Gene10848, PH02Gene27636, PH02Gene19297, PH02Gene04463, PH02Gene05552, PH02Gene05553, PH02Gene12391, PH02Gene18512, PH02Gene03713, PH02Gene03718, PH02Gene03719, PH02Gene17450, PH02Gene39343, PH02Gene09115, PH02Gene09116, PH02Gene09117, PH02Gene09118, PH02Gene42166, PH02Gene21019, PH02Gene30125, PH02Gene20862, PH02Gene02303, PH02Gene34323, PH02Gene03877, PH02Gene02355, PH02Gene17452, PH02Gene20510, PH02Gene24677, PH02Gene42815, PH02Gene05321, PH02Gene05896, PH02Gene09108, PH02Gene14009, PH02Gene08190, PH02Gene12335, PH02Gene13970, PH02Gene00850, PH02Gene45592, PH02Gene24395, PH02Gene49052, PH02Gene11124, PH02Gene39973, PH02Gene37164, PH02Gene28516, PH02Gene10057, PH02Gene11332, PH02Gene35050, PH02Gene02613, PH02Gene02213, PH02Gene03238, PH02Gene08933, PH02Gene23844, PH02Gene40638, PH02Gene04071, PH02Gene04989, PH02Gene47376, PH02Gene05123, PH02Gene31528, PH02Gene28968, PH02Gene07927, PH02Gene50424, PH02Gene49201, PH02Gene10386, PH02Gene29729, PH02Gene01719, PH02Gene45841, PH02Gene28763, PH02Gene13951, PH02Gene09444, PH02Gene13241, PH02Gene17733, PH02Gene12322, PH02Gene35962, PH02Gene35243, PH02Gene16146, PH02Gene16148, PH02Gene46367, PH02Gene13607, PH02Gene38568, PH02Gene00223, PH02Gene31700, PH02Gene20137, PH02Gene24076, PH02Gene03500, PH02Gene24787, PH02Gene38194, PH02Gene23380, PH02Gene23381, PH02Gene01289, PH02Gene46438, PH02Gene13448, PH02Gene13842, PH02Gene13843, PH02Gene28515, PH02Gene19912

The pathway described above is: gluconeogenesis I

Identifier: GLUCONEO-PWY
Pathway class: Gluconeogenesis
Linked pathways: (S)-malate -> acetyl-CoA + H2O + glyoxylate => H+ + (S)-malate + coenzyme A
Evidence in the reference record: experimental

Summary (from the reference record of this pathway):
Gluconeogenesis is the generation of glucose from non-sugar carbon substrates like pyruvate, lactate, glycerol and a variety of amino acids. The conversion of amino acids into sugars occurs through the release of acetyl-CoA during their oxidation (e.g. fatty acid β-oxidation II (peroxisome)), which is then converted into oxaloacetate via the glyoxylate cycle. Pyruvate orthophosphate dikinase (PPDK), which catalyzes the conversion of pyruvate into phosphoenolpyruvate (PEP), is known for its role in C4 photosynthesis but has no established function in C3 plants. In Arabidopsis thaliana, one gene is thought to encode this enzyme. It has been proposed that it might provide a source of PEP to gluconeogenesis although this remains to be ascertained [PMID 16915520]. Although many of the steps in the gluconeogenesis pathways are shared with those of the glycolysis IV (plant cytosol), gluconeogenesis cannot be considered as a reversible occurrence of glycolysis because the three irreversible steps in glycolysis are bypassed in gluconeogenesis. Indeed, this mechanism ensures that both pathways do not function at the same time. One of these bypasses is the conversion step from fructose 1,6-bisphosphate to β-D-fructofuranose 6-phosphate: the glycolytic reaction is irreversibly catalyzed by phosphofructokinase, whereas, in gluconeogenesis, this is performed by a fructose-1.6-bisphosphatase. Further details concerning the regulation of gluconeogenesis/glycolysis can be found in. Note: The existence of this pathway in poplar has been computationally predicted. A preliminary review by a curator, based on various criteria, indicates that the pathway might be relevant in poplar. Nevertheless, the existence of this pathway in poplar has not been experimentally verified. For more information on the pathway please refer to the corresponding PlantCyc pathway linked to this page.
